Organism: Actinomadura rubteroloni. Proteins placed by automatic annotation (unreviewed entries).

Sub-pathway: 7,8-diaminononanoate from 8-amino-7-oxononanoate (SAM route)
Step 1 of 1: adenosylmethionine--8-amino-7-oxononanoate transaminase (EC 2.6.1.62). Genes: bioA (BTM25_06430, A0A2P4UML5)
  (8S)-8-amino-7-oxononanoate + S-adenosyl-L-methionine = S-adenosyl-4-methylsulfanyl-2-oxobutanoate + (7R,8S)-7,8-diammoniononanoate [RHEA:16861]

Sub-pathway: biotin from 7,8-diaminononanoate
Step 1 of 2: dethiobiotin synthase (EC 6.3.3.3). Genes: bioD (BTM25_33880, A0A2P4UI80)
  (7R,8S)-7,8-diammoniononanoate + CO2 + ATP = (4R,5S)-dethiobiotin + ADP + phosphate + 3 H(+) [RHEA:15805]
Step 2 of 2: biotin synthase (EC 2.8.1.6). Genes: bioB (BTM25_33870, A0A2P4UI67)
  (4R,5S)-dethiobiotin + (sulfur carrier)-SH + 2 reduced [2Fe-2S]-[ferredoxin] + 2 S-adenosyl-L-methionine = (sulfur carrier)-H + biotin + 2 5'-deoxyadenosine + 2 L-methionine + 2 oxidized [2Fe-2S]-[ferredoxin] [RHEA:22060]

Pathway: biotin biosynthesis (cofactor biosynthesis) in Actinomadura rubteroloni.
